# RNA degradation - Alkalihalophilus pseudofirmus
KEGG pathway bpf03018
Organism: Alkalihalophilus pseudofirmus (Prokaryotes > Bacteria > Bacilli > Alkalihalophilus)
Genes are placed on KEGG's reference pathway by orthology. The organism may not use every step.
Class: Genetic Information Processing > Folding, sorting and degradation

[Genes]
pfkA (BpOF4_03385): 6-phosphofructokinase [K00850; EC 2.7.1.11]
BpOF4_13805: polyphosphate kinase [K00937; EC 2.7.4.1]
BpOF4_19700: polynucleotide phosphorylase/polyadenylase [K00962; EC 2.7.7.8]
eno (BpOF4_05270): phosphopyruvate hydratase [K01689; EC 4.2.1.11]
rho (BpOF4_06990): transcription termination factor Rho [K03628]
recQ (BpOF4_15200): ATP-dependent DNA helicase [K03654; EC 5.6.2.4]
recS (BpOF4_18875): ATP-dependent DNA helicase RecS [K03654; EC 5.6.2.4]
hfq (BpOF4_19495): host factor-I protein [K03666]
dnaK (BpOF4_13355): molecular chaperone DnaK [K04043]
groEL (BpOF4_09360): chaperonin GroEL [K04077; EC 5.6.1.7]
BpOF4_07415: ATP-dependent RNA helicase [K05592; EC 5.6.2.7]
dbpA (BpOF4_18460): ATP-dependent RNA helicase [K05592; EC 5.6.2.7]
BpOF4_19585: ATP-dependent RNA helicase [K05592; EC 5.6.2.7]
rnhR (BpOF4_05250): ribonuclease R [K12573; EC 3.1.13.1]
